Organism: Corynebacterium callunae DSM 20147. Proteins placed by automatic annotation (unreviewed entries).

Other members. Genes: lspA (H924_08985, M1UG58)

Pathway: lipoprotein biosynthesis (signal peptide cleavage) (protein modification) in Corynebacterium callunae DSM 20147.
